# Teichoic acid biosynthesis - Salinimonas iocasae
KEGG pathway salk00552
Organism: Salinimonas iocasae (Prokaryotes > Bacteria > other Gammaproteobacteria > Salinimonas)
Genes are placed on KEGG's reference pathway by orthology. The organism may not use every step.
Class: Metabolism > Glycan biosynthesis and metabolism

## Reactions
* di-trans,poly-cis-Undecaprenyl diphosphate => di-trans,poly-cis-Undecaprenyl phosphate. di-trans,poly-cis-Undecaprenyl diphosphate + H2O <=> di-trans,poly-cis-Undecaprenyl phosphate + Orthophosphate (R05627, EC 3.6.1.27). Catalysed by undecaprenyl-diphosphatase: FBQ74_14255; undecaprenyl-diphosphatase: FBQ74_00875.
* UDP-N-acetyl-D-glucosamine + di-trans,poly-cis-Undecaprenyl phosphate => N-Acetyl-alpha-D-glucosaminyl-diphospho-ditrans,octacis-undecaprenol. UDP-N-acetyl-D-glucosamine + di-trans,poly-cis-Undecaprenyl phosphate <=> N-Acetyl-alpha-D-glucosaminyl-diphospho-ditrans,octacis-undecaprenol + UMP (R12859, EC 2.7.8.33). Catalysed by UDP-GlcNAc:undecaprenyl-phosphate/decaprenyl-phosphate GlcNAc-1-phosphate transferase: wecA (FBQ74_13065).
